Pathway: Lysine biosynthesis - Coprinopsis cinerea (gray shag)
KEGG pathway cci00300
Organism: Coprinopsis cinerea (gray shag) (Eukaryotes > Fungi > Basidiomycetes > Agaricomycetes)
Genes are placed on KEGG's reference pathway by orthology. The organism may not use every step.
Class: Metabolism > Amino acid metabolism

## Lysine biosynthesis, 2-oxoglutarate => 2-oxoadipate (module M00433, complete in this genome)
1. 2-Oxoglutarate + Acetyl-CoA => (R)-2-Hydroxybutane-1,2,4-tricarboxylate. Acetyl-CoA + H2O + 2-Oxoglutarate <=> (R)-2-Hydroxybutane-1,2,4-tricarboxylate + CoA (R00271, EC 2.3.3.14). Catalysed by homocitrate synthase: CC1G_06438.
2. (R)-2-Hydroxybutane-1,2,4-tricarboxylate <=> (Z)-But-1-ene-1,2,4-tricarboxylate. (R)-2-Hydroxybutane-1,2,4-tricarboxylate <=> (Z)-But-1-ene-1,2,4-tricarboxylate + H2O (R03444, EC 4.2.1.-). Catalysed by homoaconitase: CC1G_13670.
3. (Z)-But-1-ene-1,2,4-tricarboxylate <=> Homoisocitrate. Homoisocitrate <=> (Z)-But-1-ene-1,2,4-tricarboxylate + H2O (R04371, EC 4.2.1.36). Catalysed by homoaconitate hydratase: CC1G_14391.
4. Homoisocitrate <=> 2-Oxoadipate. Homoisocitrate + NAD+ <=> 2-Oxoadipate + CO2 + NADH + H+ (R01934, EC 1.1.1.87). Catalysed by homoisocitrate dehydrogenase: CC1G_00055.

## Lysine biosynthesis, AAA pathway, 2-oxoglutarate => 2-aminoadipate => lysine (module M00030, partly present)
1. 2-Oxoglutarate + Acetyl-CoA => (R)-2-Hydroxybutane-1,2,4-tricarboxylate. Reaction R00271 (CC1G_06438), as in step 1 of module M00433.
2. (R)-2-Hydroxybutane-1,2,4-tricarboxylate <=> (Z)-But-1-ene-1,2,4-tricarboxylate. Reaction R03444 (CC1G_13670), as in step 2 of module M00433.
3. (Z)-But-1-ene-1,2,4-tricarboxylate <=> Homoisocitrate. Reaction R04371 (CC1G_14391), as in step 3 of module M00433.
4. Homoisocitrate <=> 2-Oxoadipate. Reaction R01934 (CC1G_00055), as in step 4 of module M00433.
5. 2-Oxoadipate <=> L-2-Aminoadipate. Reaction R01939. No gene is listed for this step.
6. L-2-Aminoadipate => L-2-Aminoadipate adenylate. L-2-Aminoadipate + ATP <=> L-2-Aminoadipate adenylate + Diphosphate (R03098, EC 1.2.1.95). Catalysed by L-2-aminoadipate reductase: CC1G_15694.
7. L-2-Aminoadipate adenylate => alpha-Aminoadipoyl-S-acyl enzyme. L-2-Aminoadipate adenylate + Holo-Lys2 <=> alpha-Aminoadipoyl-S-acyl enzyme + AMP (R04863, EC 1.2.1.95). Catalysed by L-2-aminoadipate reductase: CC1G_15694.
8. alpha-Aminoadipoyl-S-acyl enzyme => L-2-Aminoadipate 6-semialdehyde. alpha-Aminoadipoyl-S-acyl enzyme + NADPH + H+ <=> L-2-Aminoadipate 6-semialdehyde + Holo-Lys2 + NADP+ (R04390, EC 1.2.1.95). Catalysed by L-2-aminoadipate reductase: CC1G_15694.
9. L-2-Aminoadipate 6-semialdehyde <=> N6-(L-1,3-Dicarboxypropyl)-L-lysine. N6-(L-1,3-Dicarboxypropyl)-L-lysine + NADP+ + H2O <=> L-Glutamate + L-2-Aminoadipate 6-semialdehyde + NADPH + H+ (R02315, EC 1.5.1.10). Catalysed by spermidine synthase / saccharopine dehydrogenase (NADP+, L-glutamate-forming): CC1G_05582.
10. N6-(L-1,3-Dicarboxypropyl)-L-lysine <=> L-Lysine. N6-(L-1,3-Dicarboxypropyl)-L-lysine + NAD+ + H2O <=> L-Lysine + 2-Oxoglutarate + NADH + H+ (R00715, EC 1.5.1.7). Catalysed by saccharopine dehydrogenase (NAD+, L-lysine forming): CC1G_03693.

## Further reactions
L-Aspartate => 4-Phospho-L-aspartate. ATP + L-Aspartate <=> ADP + 4-Phospho-L-aspartate (R00480, EC 2.7.2.4). Catalysed by aspartate kinase: CC1G_11606, CC1G_05490.
4-Phospho-L-aspartate => L-Aspartate 4-semialdehyde. L-Aspartate 4-semialdehyde + Orthophosphate + NADP+ <=> 4-Phospho-L-aspartate + NADPH + H+ (R02291, EC 1.2.1.11). Catalysed by aspartate-semialdehyde dehydrogenase: CC1G_07878.
L-Homoserine <=> L-Aspartate 4-semialdehyde. L-Homoserine + NAD+ <=> L-Aspartate 4-semialdehyde + NADH + H+ (R01773, EC 1.1.1.3). Catalysed by homoserine dehydrogenase: CC1G_07739.
L-Homoserine <=> L-Aspartate 4-semialdehyde. L-Homoserine + NADP+ <=> L-Aspartate 4-semialdehyde + NADPH + H+ (R01775, EC 1.1.1.3). Catalysed by homoserine dehydrogenase: CC1G_07739.

## Modules complete in this genome
Lysine biosynthesis, 2-oxoglutarate => 2-oxoadipate (M00433)
